L-serine biosynthesis in Digitaria exilis

Class: Amino-acid biosynthesis. Proteins placed by automatic annotation (unreviewed entries).

Sub-pathway: L-serine from 3-phospho-D-glycerate
Step 1 of 3: phosphoglycerate dehydrogenase (EC 1.1.1.95). Genes: HU200_042894 (A0A835B3S4), HU200_031435 (A0A835BR01), HU200_057811 (A0A835DZK4), HU200_059063 (A0A835E2U9), HU200_009100 (A0A835FKG2), HU200_006437 (A0A835FR23)
  (2R)-3-phosphoglycerate + NAD(+) = 3-phosphooxypyruvate + NADH + H(+) [RHEA:12641]
Step 2 of 3: phosphoserine transaminase (EC 2.6.1.52). Genes: HU200_023909 (A0A835C3S9), HU200_023166 (A0A835CCZ1)
  O-phospho-L-serine + 2-oxoglutarate = 3-phosphooxypyruvate + L-glutamate [RHEA:14329]
  4-(phosphooxy)-L-threonine + 2-oxoglutarate = (R)-3-hydroxy-2-oxo-4-phosphooxybutanoate + L-glutamate [RHEA:16573]

Not placed at a step:
Other members. Genes: HU200_048989 (A0A835AX99)
